A KEGG organism pathway
Organism: Shewanella rhizosphaerae (Prokaryotes > Bacteria > other Gammaproteobacteria > Shewanella)
The steps and any description are KEGG's general ones. This genome's genes are matched to them by orthology.

Reaction sequence 1:
1) Palmitoyl-CoA => trans-Hexadec-2-enoyl-CoA. Palmitoyl-CoA + FAD <=> trans-Hexadec-2-enoyl-CoA + FADH2 (R01279, EC 1.3.8.7, 1.3.99.-). Catalysed by acyl-CoA dehydrogenase: K0I63_14800; acyl-CoA dehydrogenase: K0I63_10610, fadE (K0I63_10935).
2) trans-Hexadec-2-enoyl-CoA <=> (S)-3-Hydroxyhexadecanoyl-CoA. (S)-3-Hydroxyhexadecanoyl-CoA <=> trans-Hexadec-2-enoyl-CoA + H2O (R04738, EC 4.2.1.17). Catalysed by 3-hydroxyacyl-CoA dehydrogenase / enoyl-CoA hydratase / 3-hydroxybutyryl-CoA epimerase: fadJ (K0I63_12570); 3-hydroxyacyl-CoA dehydrogenase / enoyl-CoA hydratase / 3-hydroxybutyryl-CoA epimerase / enoyl-CoA isomerase: fadB (K0I63_00090).
3) (S)-3-Hydroxyhexadecanoyl-CoA <=> 3-Oxopalmitoyl-CoA. (S)-3-Hydroxyhexadecanoyl-CoA + NAD+ <=> 3-Oxopalmitoyl-CoA + NADH + H+ (R04737, EC 1.1.1.35). Catalysed by 3-hydroxyacyl-CoA dehydrogenase / enoyl-CoA hydratase / 3-hydroxybutyryl-CoA epimerase: fadJ; 3-hydroxyacyl-CoA dehydrogenase / enoyl-CoA hydratase / 3-hydroxybutyryl-CoA epimerase / enoyl-CoA isomerase: fadB; 3-hydroxyacyl-CoA dehydrogenase: K0I63_14820.
4) 3-Oxopalmitoyl-CoA <=> Tetradecanoyl-CoA + Acetyl-CoA. Tetradecanoyl-CoA + Acetyl-CoA <=> CoA + 3-Oxopalmitoyl-CoA (R03991, EC 2.3.1.16). Catalysed by acetyl-CoA acyltransferase: fadA (K0I63_00085), fadI (K0I63_12575), K0I63_14790.
5) Tetradecanoyl-CoA => trans-Tetradec-2-enoyl-CoA. Tetradecanoyl-CoA + FAD <=> trans-Tetradec-2-enoyl-CoA + FADH2 (R03990, EC 1.3.8.7, 1.3.99.-). Catalysed by acyl-CoA dehydrogenase: K0I63_14800; acyl-CoA dehydrogenase: K0I63_10610, fadE.
6) trans-Tetradec-2-enoyl-CoA <=> (S)-3-Hydroxytetradecanoyl-CoA. (S)-3-Hydroxytetradecanoyl-CoA <=> trans-Tetradec-2-enoyl-CoA + H2O (R04740, EC 4.2.1.17). Catalysed by 3-hydroxyacyl-CoA dehydrogenase / enoyl-CoA hydratase / 3-hydroxybutyryl-CoA epimerase: fadJ; 3-hydroxyacyl-CoA dehydrogenase / enoyl-CoA hydratase / 3-hydroxybutyryl-CoA epimerase / enoyl-CoA isomerase: fadB.
7) (S)-3-Hydroxytetradecanoyl-CoA <=> 3-Oxotetradecanoyl-CoA. (S)-3-Hydroxytetradecanoyl-CoA + NAD+ <=> 3-Oxotetradecanoyl-CoA + NADH (R04739, EC 1.1.1.35). Catalysed by 3-hydroxyacyl-CoA dehydrogenase / enoyl-CoA hydratase / 3-hydroxybutyryl-CoA epimerase: fadJ; 3-hydroxyacyl-CoA dehydrogenase / enoyl-CoA hydratase / 3-hydroxybutyryl-CoA epimerase / enoyl-CoA isomerase: fadB; 3-hydroxyacyl-CoA dehydrogenase: K0I63_14820.
8) 3-Oxotetradecanoyl-CoA <=> Lauroyl-CoA + Acetyl-CoA. Lauroyl-CoA + Acetyl-CoA <=> CoA + 3-Oxotetradecanoyl-CoA (R03858, EC 2.3.1.16). Catalysed by acetyl-CoA acyltransferase: fadA, fadI, K0I63_14790.
9) Lauroyl-CoA => 2-trans-Dodecenoyl-CoA. Lauroyl-CoA + FAD <=> 2-trans-Dodecenoyl-CoA + FADH2 (R03857, EC 1.3.8.7, 1.3.99.-). Catalysed by acyl-CoA dehydrogenase: K0I63_14800; acyl-CoA dehydrogenase: K0I63_10610, fadE.
10) 2-trans-Dodecenoyl-CoA <=> (S)-3-Hydroxydodecanoyl-CoA. (S)-3-Hydroxydodecanoyl-CoA <=> 2-trans-Dodecenoyl-CoA + H2O (R04170, EC 4.2.1.17). Catalysed by 3-hydroxyacyl-CoA dehydrogenase / enoyl-CoA hydratase / 3-hydroxybutyryl-CoA epimerase: fadJ; 3-hydroxyacyl-CoA dehydrogenase / enoyl-CoA hydratase / 3-hydroxybutyryl-CoA epimerase / enoyl-CoA isomerase: fadB.
11) (S)-3-Hydroxydodecanoyl-CoA <=> 3-Oxododecanoyl-CoA. (S)-3-Hydroxydodecanoyl-CoA + NAD+ <=> 3-Oxododecanoyl-CoA + NADH + H+ (R04741, EC 1.1.1.35). Catalysed by 3-hydroxyacyl-CoA dehydrogenase / enoyl-CoA hydratase / 3-hydroxybutyryl-CoA epimerase: fadJ; 3-hydroxyacyl-CoA dehydrogenase / enoyl-CoA hydratase / 3-hydroxybutyryl-CoA epimerase / enoyl-CoA isomerase: fadB; 3-hydroxyacyl-CoA dehydrogenase: K0I63_14820.
12) 3-Oxododecanoyl-CoA <=> Decanoyl-CoA + Acetyl-CoA. Decanoyl-CoA + Acetyl-CoA <=> CoA + 3-Oxododecanoyl-CoA (R04742, EC 2.3.1.16). Catalysed by acetyl-CoA acyltransferase: fadA, fadI, K0I63_14790.
13) Decanoyl-CoA => trans-Dec-2-enoyl-CoA. Decanoyl-CoA + FAD <=> trans-Dec-2-enoyl-CoA + FADH2 (R04754, EC 1.3.8.7, 1.3.99.-). Catalysed by acyl-CoA dehydrogenase: K0I63_14800; acyl-CoA dehydrogenase: K0I63_10610, fadE.
14) trans-Dec-2-enoyl-CoA <=> (S)-Hydroxydecanoyl-CoA. (S)-Hydroxydecanoyl-CoA <=> trans-Dec-2-enoyl-CoA + H2O (R04744, EC 4.2.1.17). Catalysed by 3-hydroxyacyl-CoA dehydrogenase / enoyl-CoA hydratase / 3-hydroxybutyryl-CoA epimerase: fadJ; 3-hydroxyacyl-CoA dehydrogenase / enoyl-CoA hydratase / 3-hydroxybutyryl-CoA epimerase / enoyl-CoA isomerase: fadB.
15) (S)-Hydroxydecanoyl-CoA <=> 3-Oxodecanoyl-CoA. (S)-Hydroxydecanoyl-CoA + NAD+ <=> 3-Oxodecanoyl-CoA + NADH + H+ (R04743, EC 1.1.1.35). Catalysed by 3-hydroxyacyl-CoA dehydrogenase: K0I63_14820.
16) 3-Oxodecanoyl-CoA <=> Octanoyl-CoA + Acetyl-CoA. Octanoyl-CoA + Acetyl-CoA <=> CoA + 3-Oxodecanoyl-CoA (R03778, EC 2.3.1.16). Catalysed by acetyl-CoA acyltransferase: fadA, fadI, K0I63_14790.
17) Octanoyl-CoA => trans-Oct-2-enoyl-CoA. Octanoyl-CoA + FAD <=> trans-Oct-2-enoyl-CoA + FADH2 (R03777, EC 1.3.8.7, 1.3.99.-). Catalysed by acyl-CoA dehydrogenase: K0I63_14800; acyl-CoA dehydrogenase: K0I63_10610, fadE.
18) trans-Oct-2-enoyl-CoA <=> (S)-3-Hydroxyoctanoyl-CoA. (S)-3-Hydroxyoctanoyl-CoA <=> trans-Oct-2-enoyl-CoA + H2O (R04746, EC 4.2.1.17). Catalysed by 3-hydroxyacyl-CoA dehydrogenase / enoyl-CoA hydratase / 3-hydroxybutyryl-CoA epimerase: fadJ; 3-hydroxyacyl-CoA dehydrogenase / enoyl-CoA hydratase / 3-hydroxybutyryl-CoA epimerase / enoyl-CoA isomerase: fadB.
19) (S)-3-Hydroxyoctanoyl-CoA <=> 3-Oxooctanoyl-CoA. (S)-3-Hydroxyoctanoyl-CoA + NAD+ <=> 3-Oxooctanoyl-CoA + NADH + H+ (R04745, EC 1.1.1.35). Catalysed by 3-hydroxyacyl-CoA dehydrogenase / enoyl-CoA hydratase / 3-hydroxybutyryl-CoA epimerase: fadJ; 3-hydroxyacyl-CoA dehydrogenase / enoyl-CoA hydratase / 3-hydroxybutyryl-CoA epimerase / enoyl-CoA isomerase: fadB; 3-hydroxyacyl-CoA dehydrogenase: K0I63_14820.
20) 3-Oxooctanoyl-CoA <=> Hexanoyl-CoA + Acetyl-CoA. Hexanoyl-CoA + Acetyl-CoA <=> CoA + 3-Oxooctanoyl-CoA (R04747, EC 2.3.1.16). Catalysed by acetyl-CoA acyltransferase: fadA, fadI, K0I63_14790.
21) Hexanoyl-CoA => trans-Hex-2-enoyl-CoA. Hexanoyl-CoA + FAD <=> trans-Hex-2-enoyl-CoA + FADH2 (R04751, EC 1.3.8.7, 1.3.99.-). Catalysed by acyl-CoA dehydrogenase: K0I63_14800; acyl-CoA dehydrogenase: K0I63_10610, fadE.
22) trans-Hex-2-enoyl-CoA <=> (S)-Hydroxyhexanoyl-CoA. (S)-Hydroxyhexanoyl-CoA <=> trans-Hex-2-enoyl-CoA + H2O (R04749, EC 4.2.1.17). Catalysed by 3-hydroxyacyl-CoA dehydrogenase / enoyl-CoA hydratase / 3-hydroxybutyryl-CoA epimerase: fadJ; 3-hydroxyacyl-CoA dehydrogenase / enoyl-CoA hydratase / 3-hydroxybutyryl-CoA epimerase / enoyl-CoA isomerase: fadB.
23) (S)-Hydroxyhexanoyl-CoA <=> 3-Oxohexanoyl-CoA. (S)-Hydroxyhexanoyl-CoA + NAD+ <=> 3-Oxohexanoyl-CoA + NADH + H+ (R04748, EC 1.1.1.35). Catalysed by 3-hydroxyacyl-CoA dehydrogenase / enoyl-CoA hydratase / 3-hydroxybutyryl-CoA epimerase: fadJ; 3-hydroxyacyl-CoA dehydrogenase / enoyl-CoA hydratase / 3-hydroxybutyryl-CoA epimerase / enoyl-CoA isomerase: fadB; 3-hydroxyacyl-CoA dehydrogenase: K0I63_14820.
24) 3-Oxohexanoyl-CoA <=> Butanoyl-CoA + Acetyl-CoA. Acetyl-CoA + Butanoyl-CoA <=> CoA + 3-Oxohexanoyl-CoA (R01177, EC 2.3.1.16, 2.3.1.9). Catalysed by acetyl-CoA C-acetyltransferase: K0I63_08535, K0I63_14790; acetyl-CoA acyltransferase: fadA, fadI, K0I63_14790.
25) Butanoyl-CoA => Crotonoyl-CoA. Butanoyl-CoA + FAD <=> FADH2 + Crotonoyl-CoA (R01175, EC 1.3.8.7, 1.3.99.-). Catalysed by acyl-CoA dehydrogenase: K0I63_14800; acyl-CoA dehydrogenase: K0I63_10610, fadE.
26) Crotonoyl-CoA <=> (S)-3-Hydroxybutanoyl-CoA. (S)-3-Hydroxybutanoyl-CoA <=> Crotonoyl-CoA + H2O (R03026, EC 4.2.1.17). Catalysed by 3-hydroxyacyl-CoA dehydrogenase / enoyl-CoA hydratase / 3-hydroxybutyryl-CoA epimerase: fadJ; 3-hydroxyacyl-CoA dehydrogenase / enoyl-CoA hydratase / 3-hydroxybutyryl-CoA epimerase / enoyl-CoA isomerase: fadB.
27) (S)-3-Hydroxybutanoyl-CoA <=> Acetoacetyl-CoA. (S)-3-Hydroxybutanoyl-CoA + NAD+ <=> Acetoacetyl-CoA + NADH + H+ (R01975, EC 1.1.1.35). Catalysed by 3-hydroxyacyl-CoA dehydrogenase / enoyl-CoA hydratase / 3-hydroxybutyryl-CoA epimerase: fadJ; 3-hydroxyacyl-CoA dehydrogenase / enoyl-CoA hydratase / 3-hydroxybutyryl-CoA epimerase / enoyl-CoA isomerase: fadB; 3-hydroxyacyl-CoA dehydrogenase: K0I63_14820.
28) Acetoacetyl-CoA <=> Acetyl-CoA. 2 Acetyl-CoA <=> CoA + Acetoacetyl-CoA (R00238, EC 2.3.1.16, 2.3.1.9). Catalysed by acetyl-CoA C-acetyltransferase: K0I63_08535, K0I63_14790; acetyl-CoA acyltransferase: fadA, fadI, K0I63_14790.

Further reactions:
  Hexadecanoic acid <=> Palmitoyl-CoA. ATP + Hexadecanoic acid + CoA <=> AMP + Palmitoyl-CoA + Diphosphate (R01280, EC 6.2.1.3). Catalysed by long-chain-fatty-acid---CoA ligase: fadD (K0I63_11340), K0I63_13510, K0I63_14830, K0I63_15970, K0I63_19560.
  (S)-3-Hydroxybutanoyl-CoA <=> (R)-3-Hydroxybutanoyl-CoA (R03276, EC 5.1.2.3). Catalysed by 3-hydroxyacyl-CoA dehydrogenase / enoyl-CoA hydratase / 3-hydroxybutyryl-CoA epimerase: fadJ; 3-hydroxyacyl-CoA dehydrogenase / enoyl-CoA hydratase / 3-hydroxybutyryl-CoA epimerase / enoyl-CoA isomerase: fadB.
  Glutaryl-CoA => Crotonoyl-CoA. Glutaryl-CoA + FAD <=> FADH2 + Crotonoyl-CoA + CO2 (R02487, EC 1.3.8.6). Catalysed by glutaryl-CoA dehydrogenase: K0I63_04640.
  cis,cis-3,6-Dodecadienoyl-CoA <=> trans,cis-Lauro-2,6-dienoyl-CoA (R04756, EC 5.3.3.8). Catalysed by 3-hydroxyacyl-CoA dehydrogenase / enoyl-CoA hydratase / 3-hydroxybutyryl-CoA epimerase / enoyl-CoA isomerase: fadB.
  Primary alcohol <=> Aldehyde. Primary alcohol + NAD+ <=> Aldehyde + NADH + H+ (R00623, EC 1.1.1.1). Catalysed by S-(hydroxymethyl)glutathione dehydrogenase / alcohol dehydrogenase: K0I63_07910; acetaldehyde dehydrogenase / alcohol dehydrogenase: adhE (K0I63_09870); alcohol dehydrogenase: yiaY (K0I63_05920).

This pathway is Fatty acid degradation - Shewanella rhizosphaerae.
KEGG pathway srhs00071
Class: Metabolism > Lipid metabolism

Modules complete in this genome:
  beta-Oxidation, acyl-CoA synthesis (M00086)
  beta-Oxidation (M00087)
